Isopentenyl diphosphate biosynthesis via mevalonate pathway in Methanothermobacter marburgensis str. Marburg

Class: Isoprenoid biosynthesis. Proteins placed by automatic annotation (unreviewed entries).

Sub-pathway: isopentenyl diphosphate from (R)-mevalonate
Step 1 of 3: mevalonate kinase (EC 2.7.1.36). Genes: mvk (MTBMA_c05350, D9PV82)
  (R)-mevalonate + ATP = (R)-5-phosphomevalonate + ADP + H(+) [RHEA:17065]
